# Cell cycle organisation > cytokinesis > phragmoplast microtubule organization > microtubule plus-end-tracking protein (EB1)

Organism: Solanum lycopersicum
Source: MapMan bin assignment (PLAZA 5.0)

Genes assigned to this bin (2):
- LOC101264612 (microtubule-associated protein RP/EB family member 1B)
- LOC101248633 (microtubule-associated protein RP/EB family member 1C)

Identifier: 13.4.3.1
Parent bin: Cell cycle organisation > cytokinesis > phragmoplast microtubule organization
